Redox homeostasis > glutathione-based redox regulation > glutathione S-transferase activities > class tau glutathione S-transferase
Setaria italica, MapMan bin assignment (PLAZA 5.0)

Identifier: 10.3.3.3
Parent bin: Redox homeostasis > glutathione-based redox regulation > glutathione S-transferase activities

Genes assigned to this bin (51):
Seita.9G347400, Seita.9G346900, Seita.9G064500, Seita.9G261500, Seita.5G197500, Seita.5G279900, Seita.9G345400, Seita.5G197600, Seita.5G453000, Seita.5G453100, Seita.5G452100, Seita.5G452000, Seita.9G347000, Seita.9G346600, Seita.9G347300, Seita.3G242200, Seita.6G153400, Seita.2G033300, Seita.9G346300, Seita.2G033500, Seita.9G345500, Seita.9G346400, Seita.9G346100, Seita.5G279800, Seita.9G345700,
Seita.5G453500, Seita.9G064400, Seita.9G345300, Seita.2G033200, Seita.9G345800, Seita.4G098800, Seita.9G346000, Seita.8G008300, Seita.5G194300, Seita.4G232000, Seita.2G033600, Seita.2G178900, Seita.9G345600, Seita.9G346200, Seita.5G452800, Seita.9G346700, Seita.9G346800, Seita.9G346500, Seita.5G453200, Seita.2G239600, Seita.9G157600, Seita.5G453300, Seita.5G452900, Seita.9G345900, Seita.5G453400,
Seita.4G241000
